Carbon fixation pathways in prokaryotes - Paenibacillus albus
KEGG pathway palb00720
Organism: Paenibacillus albus (Prokaryotes > Bacteria > Bacilli > Paenibacillus)
Genes are placed on KEGG's reference pathway by orthology. The organism may not use every step.
Class: Metabolism > Energy metabolism

Phosphate acetyltransferase-acetate kinase pathway, acetyl-CoA => acetate (module M00579, complete in this genome):
1) Acetyl-CoA <=> Acetyl phosphate. Acetyl-CoA + Orthophosphate <=> CoA + Acetyl phosphate (R00230, EC 2.3.1.8). Catalysed by putative phosphotransacetylase: pduL (EJC50_15565).
2) Acetyl phosphate <=> Acetate. ATP + Acetate <=> ADP + Acetyl phosphate (R00315, EC 2.7.2.1). Catalysed by acetate kinase: EJC50_14700.

Reductive citrate cycle (Arnon-Buchanan cycle) (module M00173, partly present):
1) Acetyl-CoA => Pyruvate. 2 Reduced ferredoxin + Acetyl-CoA + CO2 + 2 H+ <=> 2 Oxidized ferredoxin + Pyruvate + CoA (R01196, EC 1.2.7.1, 1.2.7.11). Catalysed by pyruvate ferredoxin oxidoreductase alpha subunit: EJC50_21300; pyruvate ferredoxin oxidoreductase gamma subunit: EJC50_21305; 2-oxoglutarate/2-oxoacid ferredoxin oxidoreductase subunit alpha: EJC50_15555; 2-oxoglutarate/2-oxoacid ferredoxin oxidoreductase subunit beta: EJC50_15560.
2) Pyruvate => Phosphoenolpyruvate. Reaction R00199 or R00206. No gene is listed for this step.
3) Phosphoenolpyruvate => Oxaloacetate. Orthophosphate + Oxaloacetate <=> H2O + Phosphoenolpyruvate + CO2 (R00345, EC 4.1.1.31). Catalysed by phosphoenolpyruvate carboxylase: EJC50_00865.
4) Oxaloacetate => (S)-Malate. (S)-Malate + NAD+ <=> Oxaloacetate + NADH + H+ (R00342, EC 1.1.1.37). Catalysed by malate dehydrogenase: mdh (EJC50_11665).
5) (S)-Malate <=> Fumarate. (S)-Malate <=> Fumarate + H2O (R01082, EC 4.2.1.2). Catalysed by fumarate hydratase, class I: EJC50_25680; fumarate hydratase, class II: fumC (EJC50_26680).
6) Fumarate <=> Succinate. Quinone + Succinate <=> Hydroquinone + Fumarate (R02164, EC 1.3.5.1). Catalysed by succinate dehydrogenase flavoprotein subunit: sdhA (EJC50_11125); succinate dehydrogenase iron-sulfur subunit: sdhB (EJC50_11130); succinate dehydrogenase cytochrome b subunit: EJC50_11120, EJC50_20245.
7) Succinate => Succinyl-CoA. ATP + Succinate + CoA <=> ADP + Orthophosphate + Succinyl-CoA (R00405, EC 6.2.1.5). Catalysed by succinyl-CoA synthetase alpha subunit: sucD (EJC50_15085); succinyl-CoA synthetase beta subunit: EJC50_15080.
8) Succinyl-CoA => 2-Oxoglutarate. 2 Reduced ferredoxin + Succinyl-CoA + CO2 + 2 H+ <=> 2 Oxidized ferredoxin + 2-Oxoglutarate + CoA (R01197, EC 1.2.7.11, 1.2.7.3). Catalysed by 2-oxoglutarate/2-oxoacid ferredoxin oxidoreductase subunit alpha: EJC50_15555; 2-oxoglutarate/2-oxoacid ferredoxin oxidoreductase subunit beta: EJC50_15560.
9) 2-Oxoglutarate => Isocitrate. Reaction R00267. No gene is listed for this step.
10) Isocitrate => cis-Aconitate. Isocitrate <=> cis-Aconitate + H2O (R01900, EC 4.2.1.3). Catalysed by aconitate hydratase A / 2-methylisocitrate dehydratase: acnA (EJC50_07285).
11) cis-Aconitate => Citrate. Citrate <=> cis-Aconitate + H2O (R01325, EC 4.2.1.3). Catalysed by aconitate hydratase A / 2-methylisocitrate dehydratase: acnA.
12) Citrate => (3S)-Citryl-CoA. Reaction R01322. No gene is listed for this step.
13) (3S)-Citryl-CoA => Oxaloacetate + Acetyl-CoA. Reaction R00354. No gene is listed for this step.

Further reactions:
* Acetyl-CoA => Malonyl-CoA. ATP + Acetyl-CoA + HCO3- <=> ADP + Orthophosphate + Malonyl-CoA (R00742, EC 6.4.1.2). Catalysed by acetyl-CoA carboxylase, biotin carboxylase subunit: accC (EJC50_13920); acetyl-CoA carboxylase carboxyl transferase subunit alpha: EJC50_11620; acetyl-CoA carboxylase carboxyl transferase subunit beta: EJC50_11615; acetyl-CoA carboxylase biotin carboxyl carrier protein: accB (EJC50_13915).
* Acetoacetyl-CoA => Acetyl-CoA. 2 Acetyl-CoA <=> CoA + Acetoacetyl-CoA (R00238, EC 2.3.1.9). Catalysed by acetyl-CoA C-acetyltransferase: EJC50_08500, EJC50_19560.
* 10-Formyltetrahydrofolate => 5,10-Methenyltetrahydrofolate. 5,10-Methenyltetrahydrofolate + H2O <=> 10-Formyltetrahydrofolate + H+ (R01655, EC 3.5.4.9). Catalysed by methylenetetrahydrofolate dehydrogenase (NADP+) / methenyltetrahydrofolate cyclohydrolase: EJC50_06815, folD (EJC50_13945); methenyltetrahydrofolate cyclohydrolase: EJC50_06810.
* 5,10-Methenyltetrahydrofolate => 5,10-Methylenetetrahydrofolate. 5,10-Methylenetetrahydrofolate + NADP+ <=> 5,10-Methenyltetrahydrofolate + NADPH (R01220, EC 1.5.1.5). Catalysed by methylenetetrahydrofolate dehydrogenase (NADP+) / methenyltetrahydrofolate cyclohydrolase: EJC50_06815, folD.
* Acetate => Acetyl-CoA. ATP + Acetate + CoA <=> AMP + Diphosphate + Acetyl-CoA (R00235, EC 6.2.1.1). Catalysed by acetyl-CoA synthetase: EJC50_17030, acsA (EJC50_22300).

Modules complete in this genome:
* Phosphate acetyltransferase-acetate kinase pathway, acetyl-CoA => acetate (M00579)
